Organism: Davidia involucrata
Source: MapMan bin assignment (PLAZA 5.0)

Genes assigned to this bin (8):
Dinv22970, Dinv27200, Dinv43305, Dinv43695, Dinv32368, Dinv38174, Dinv39085, Dinv42796

MapMan bin: Carbohydrate metabolism > nucleotide sugar biosynthesis > UDP-D-galacturonic acid biosynthesis > UDP-D-glucuronic acid 4-epimerase
Identifier: 3.13.4.1
Parent bin: Carbohydrate metabolism > nucleotide sugar biosynthesis > UDP-D-galacturonic acid biosynthesis
